# Protein modification > phosphorylation > CK protein kinase superfamily > protein kinase (MLK)

Organism: Vanilla planifolia
Source: MapMan bin assignment (PLAZA 5.0)

Genes assigned to this bin (4):
HPP92_024787 HPP92_013958 HPP92_021780 HPP92_024786

Identifier: 18.4.4.2
Parent bin: Protein modification > phosphorylation > CK protein kinase superfamily
